Polypeptide chain elongation in Metschnikowia aff. pulcherrima

Class: Protein biosynthesis. Proteins placed by automatic annotation (unreviewed entries).

Member. Genes: MPUL0B01040 (METSCH_B01040, A0A4V1ADU3)
  ATP + H2O = ADP + phosphate + H(+) [RHEA:13065]
Other members. Genes: MPUL0C05870 (METSCH_C05870, A0A4P6XMH1)
